Pathway: Cysteine and methionine metabolism - Staphylococcus xylosus SMQ-121
KEGG pathway sxl00270
Organism: Staphylococcus xylosus SMQ-121 (Prokaryotes > Bacteria > Bacilli > Staphylococcus)
Genes are placed on KEGG's reference pathway by orthology. The organism may not use every step.
Class: Metabolism > Amino acid metabolism

Cysteine and methionine are sulfur-containing amino acids. Cysteine is synthesized from serine through different pathways in different organism groups. In bacteria and plants, cysteine is converted from serine (via acetylserine) by transfer of hydrogen sulfide. In animals, methionine-derived homocysteine is used as sulfur source and its condensation product with serine (cystathionine) is converted to cysteine. Cysteine is metabolized to pyruvate in multiple routes. Methionine is an essential amino acid, which animals cannot synthesize. In bacteria and plants, methionine is synthesized from aspartate. S-Adenosylmethionine (SAM), synthesized from methionine and ATP, is a methyl group donor in many important transfer reactions including DNA methylation for regulation of gene expression. SAM may also be used to regenerate methionine in the methionine salvage pathway.

## Methionine biosynthesis, aspartate => homoserine => methionine (module M00017, complete in this genome)
Step 1: L-Aspartate => 4-Phospho-L-aspartate. ATP + L-Aspartate <=> ADP + 4-Phospho-L-aspartate (R00480, EC 2.7.2.4). Catalysed by aspartate kinase: SXYLSMQ121_1395, SXYLSMQ121_1472.
Step 2: 4-Phospho-L-aspartate => L-Aspartate 4-semialdehyde. L-Aspartate 4-semialdehyde + Orthophosphate + NADP+ <=> 4-Phospho-L-aspartate + NADPH + H+ (R02291, EC 1.2.1.11). Catalysed by aspartate-semialdehyde dehydrogenase: SXYLSMQ121_1394.
Step 3: L-Aspartate 4-semialdehyde <=> L-Homoserine. L-Homoserine + NAD+ <=> L-Aspartate 4-semialdehyde + NADH + H+ (R01773, EC 1.1.1.3). Catalysed by homoserine dehydrogenase: SXYLSMQ121_1471. Alternatively: L-Homoserine + NADP+ <=> L-Aspartate 4-semialdehyde + NADPH + H+ (R01775, EC 1.1.1.3). Catalysed by homoserine dehydrogenase: SXYLSMQ121_1471.
Step 4: L-Homoserine <=> O-Succinyl-L-homoserine. Succinyl-CoA + L-Homoserine <=> CoA + O-Succinyl-L-homoserine (R01777, EC 2.3.1.46). Catalysed by homoserine O-acetyltransferase/O-succinyltransferase: SXYLSMQ121_0012.
Step 5: O-Succinyl-L-homoserine => L-Cystathionine. O-Succinyl-L-homoserine + L-Cysteine <=> L-Cystathionine + Succinate (R03260, EC 2.5.1.48). Catalysed by cystathionine gamma-synthase: SXYLSMQ121_2467.
Step 6: From the product of step 3: L-Homoserine => O-Phospho-L-homoserine. ATP + L-Homoserine <=> ADP + O-Phospho-L-homoserine (R01771, EC 2.7.1.39). Catalysed by homoserine kinase: SXYLSMQ121_1469.
Step 7: O-Phospho-L-homoserine => L-Cystathionine. Reaction R13363. No gene is listed for this step.
Step 8: L-Cystathionine => L-Homocysteine. L-Cystathionine + H2O <=> L-Homocysteine + Ammonia + Pyruvate (R01286, EC 4.4.1.13). Catalysed by cysteine-S-conjugate beta-lyase: SXYLSMQ121_2468.
Step 9: L-Homocysteine => L-Methionine. 5-Methyltetrahydrofolate + L-Homocysteine <=> Tetrahydrofolate + L-Methionine (R00946, EC 2.1.1.13). Catalysed by methionine synthase / methylenetetrahydrofolate reductase (NADH): SXYLSMQ121_2469. Alternatively: 5-Methyltetrahydropteroyltri-L-glutamate + L-Homocysteine <=> Tetrahydropteroyltri-L-glutamate + L-Methionine (R04405, EC 2.1.1.14). Catalysed by 5-methyltetrahydropteroyltriglutamate--homocysteine methyltransferase: SXYLSMQ121_2470.

## Cysteine biosynthesis, serine => cysteine (module M00021, complete in this genome)
Step 1: L-Serine <=> O-Acetyl-L-serine. L-Serine + Acetyl-CoA <=> O-Acetyl-L-serine + CoA (R00586, EC 2.3.1.30). Catalysed by serine O-acetyltransferase: SXYLSMQ121_2236.
Step 2: O-Acetyl-L-serine + Hydrogen sulfide => L-Cysteine. O-Acetyl-L-serine + Hydrogen sulfide <=> L-Cysteine + Acetate (R00897, EC 2.5.1.47). Catalysed by cysteine synthase: SXYLSMQ121_2252.

## Cysteine biosynthesis, methionine => cysteine (module M00609, partly present)
Step 1: L-Methionine => S-Adenosyl-L-methionine. Orthophosphate + Diphosphate + S-Adenosyl-L-methionine <=> ATP + L-Methionine + H2O (R00177, EC 2.5.1.6). Catalysed by S-adenosylmethionine synthetase: SXYLSMQ121_1020.
Step 2: S-Adenosyl-L-methionine => S-Adenosyl-L-homocysteine. Reaction R10404. No gene is listed for this step.
Step 3: S-Adenosyl-L-homocysteine => S-Ribosyl-L-homocysteine. S-Adenosyl-L-homocysteine + H2O <=> S-Ribosyl-L-homocysteine + Adenine (R00194, EC 3.2.2.9). Catalysed by adenosylhomocysteine nucleosidase: SXYLSMQ121_1195.
Step 4: S-Ribosyl-L-homocysteine => L-Homocysteine. S-Ribosyl-L-homocysteine <=> (S)-4,5-Dihydroxypentane-2,3-dione + L-Homocysteine (R01291, EC 4.4.1.21). Catalysed by S-ribosylhomocysteine lyase: SXYLSMQ121_0785.
Step 5: L-Homocysteine => L-Cystathionine. O-Acetyl-L-serine + L-Homocysteine <=> L-Cystathionine + Acetate (R10305, EC 2.5.1.134). Catalysed by cystathionine beta-synthase (O-acetyl-L-serine): SXYLSMQ121_0280.
Step 6: L-Cystathionine <=> L-Cysteine. L-Cystathionine + H2O <=> L-Cysteine + Ammonia + 2-Oxobutanoate (R01001, EC 4.4.1.1). Catalysed by cystathionine gamma-lyase / homocysteine desulfhydrase: SXYLSMQ121_0281.

## Further reactions
- 5'-Methylthioadenosine => 5-Methylthio-D-ribose. 5'-Methylthioadenosine + H2O <=> Adenine + 5-Methylthio-D-ribose (R01401, EC 3.2.2.9). Catalysed by adenosylhomocysteine nucleosidase: SXYLSMQ121_1195.
- 5'-Methylthioadenosine => S-Methyl-5-thio-D-ribose 1-phosphate. 5'-Methylthioadenosine + Orthophosphate <=> Adenine + S-Methyl-5-thio-D-ribose 1-phosphate (R01402, EC 2.4.2.28). Catalysed by purine-nucleoside/S-methyl-5'-thioadenosine phosphorylase / adenosine deaminase: SXYLSMQ121_1625.
- 4-Methylthio-2-oxobutanoic acid <=> L-Methionine. L-Glutamine + 4-Methylthio-2-oxobutanoic acid <=> 2-Oxoglutaramate + L-Methionine (R12507, EC 2.6.1.117). Catalysed by L-glutamine---4-(methylsulfanyl)-2-oxobutanoate aminotransferase: SXYLSMQ121_0320.
- Methanethiol => L-Methionine. O-Acetyl-L-homoserine + Methanethiol <=> L-Methionine + Acetate (R00651, EC 2.5.1.49). Catalysed by O-acetylhomoserine (thiol)-lyase: SXYLSMQ121_0279.
- L-Homocysteine => L-Methionine. S-Methyl-L-methionine + L-Homocysteine <=> 2 L-Methionine (R11063, EC 2.1.1.10). Catalysed by homocysteine S-methyltransferase: SXYLSMQ121_2171.
- L-Homoserine => O-Acetyl-L-homoserine. Acetyl-CoA + L-Homoserine <=> CoA + O-Acetyl-L-homoserine (R01776, EC 2.3.1.31). Catalysed by homoserine O-acetyltransferase/O-succinyltransferase: SXYLSMQ121_0012.
- O-Acetyl-L-homoserine => L-Homocysteine. O-Acetyl-L-homoserine + Hydrogen sulfide <=> L-Homocysteine + Acetate (R01287, EC 2.5.1.49). Catalysed by O-acetylhomoserine (thiol)-lyase: SXYLSMQ121_0279.
- O-Acetyl-L-homoserine => L-Homocysteine. O-Acetyl-L-homoserine + Thiosulfate + Thioredoxin + H+ <=> L-Homocysteine + Sulfite + Thioredoxin disulfide + Acetate (R02026). Catalysed by cystathionine gamma-synthase: SXYLSMQ121_2467; O-acetylhomoserine (thiol)-lyase: SXYLSMQ121_0279.
- O-Acetyl-L-homoserine => L-Cystathionine. O-Acetyl-L-homoserine + L-Cysteine <=> L-Cystathionine + Acetate (R03217, EC 2.5.1.48). Catalysed by cystathionine gamma-synthase: SXYLSMQ121_2467.
- O-Succinyl-L-homoserine => 2-Oxobutanoate. O-Succinyl-L-homoserine + H2O <=> 2-Oxobutanoate + Succinate + Ammonia (R00999, EC 2.5.1.48). Catalysed by cystathionine gamma-synthase: SXYLSMQ121_2467.
- 2-Oxobutanoate <=> (S)-2-Aminobutanoate. (S)-2-Aminobutanoate + 2-Oxoglutarate <=> 2-Oxobutanoate + L-Glutamate (R10991, EC 2.6.1.42). Catalysed by branched-chain amino acid aminotransferase: SXYLSMQ121_2153.
- O-Succinyl-L-homoserine => L-Homocysteine. O-Succinyl-L-homoserine + Hydrogen sulfide <=> L-Homocysteine + Succinate (R01288, EC 2.5.1.48). Catalysed by cystathionine gamma-synthase: SXYLSMQ121_2467.
- L-Cysteine <=> Pyruvate. L-Cysteine + H2O <=> Hydrogen sulfide + Pyruvate + Ammonia (R00782, EC 4.4.1.1, 4.4.1.13). Catalysed by cysteine-S-conjugate beta-lyase: SXYLSMQ121_2468; cystathionine gamma-lyase / homocysteine desulfhydrase: SXYLSMQ121_0281.
- Mercaptopyruvate => 3-Mercaptolactate. 3-Mercaptolactate + NAD+ <=> Mercaptopyruvate + NADH + H+ (R03104, EC 1.1.1.27). Catalysed by L-lactate dehydrogenase: SXYLSMQ121_0270, SXYLSMQ121_1040.
- D-Cysteine => Pyruvate. D-Cysteine + H2O <=> Hydrogen sulfide + Ammonia + Pyruvate (R01874, EC 4.4.1.15). Catalysed by D-cysteine desulfhydrase: SXYLSMQ121_0369.
- L-Cystine => Thiocysteine. L-Cystine + H2O <=> Pyruvate + Ammonia + Thiocysteine (R02408, EC 4.4.1.1, 4.4.1.13). Catalysed by cysteine-S-conjugate beta-lyase: SXYLSMQ121_2468; cystathionine gamma-lyase / homocysteine desulfhydrase: SXYLSMQ121_0281.
- L-Serine => Dehydroalanine. L-Serine <=> Dehydroalanine + H2O (R00590, EC 4.3.1.17). Catalysed by L-serine dehydratase: SXYLSMQ121_1583, SXYLSMQ121_1584, SXYLSMQ121_2369, SXYLSMQ121_2370.
- 3-Phosphonooxypyruvate <=> 3-Phospho-D-glycerate. 3-Phospho-D-glycerate + NAD+ <=> 3-Phosphonooxypyruvate + NADH + H+ (R01513, EC 1.1.1.95). Catalysed by D-3-phosphoglycerate dehydrogenase / 2-oxoglutarate reductase: SXYLSMQ121_1077.
- O-Phospho-L-serine => L-Cysteine. O-Phospho-L-serine + Hydrogen sulfide <=> L-Cysteine + Orthophosphate (R07274, EC 2.5.1.47). Catalysed by cysteine synthase: SXYLSMQ121_2252.
- L-Methionine S-oxide => L-Methionine. L-Methionine + Thioredoxin disulfide + H2O <=> L-Methionine S-oxide + Thioredoxin (R02025, EC 1.8.4.14). Catalysed by L-methionine (R)-S-oxide reductase: SXYLSMQ121_1083.
- (2R)-3-Sulfolactate <=> 3-Sulfopyruvate. (2R)-3-Sulfolactate + NAD+ <=> 3-Sulfopyruvate + NADH + H+ (R07136, EC 1.1.1.37). Catalysed by malate dehydrogenase: SXYLSMQ121_2005.

## Compounds on the reference map, across all species
S-Adenosyl-L-methionine; S-Adenosyl-L-homocysteine; Pyruvate; L-Alanine; L-Aspartate; Glutathione; Sulfate; L-Serine; L-Methionine; Sulfite; L-Cysteine; 2-Oxobutanoate; L-Homocysteine; 5'-Methylthioadenosine; 3-Phospho-D-glycerate; L-Homoserine; Hydrogen sulfide; Methanethiol; L-Aspartate 4-semialdehyde; L-Cystine; L-Cysteate; 3-Sulfino-L-alanine; D-Cysteine; Mercaptopyruvate; O-Acetyl-L-serine; O-Phospho-L-serine; O-Acetyl-L-homoserine; O-Succinyl-L-homoserine; S-Adenosylmethioninamine; 4-Methylthio-2-oxobutanoic acid; 1-Aminocyclopropane-1-carboxylate; L-Homocystine; Thiocysteine; Dehydroalanine; L-Cystathionine; (S)-2-Aminobutanoate; L-Methionine S-oxide; 4-Phospho-L-aspartate; 5-Methylthio-D-ribose; N-Formylmethionine; 3-Phosphonooxypyruvate; S-Inosyl-L-homocysteine; S-Ribosyl-L-homocysteine; S-Methyl-5-thio-D-ribose 1-phosphate; S-Methyl-5-thio-D-ribulose 1-phosphate; Nicotianamine; Aminoacyl-L-methionine; S-Glutathionyl-L-cysteine; 3-Sulfinylpyruvate; 3-Sulfopyruvate; 3-Mercaptolactate; S-Sulfo-L-cysteine; Ethylene; 3-(Methylthio)propanoate; Sulfur dioxide; 1-Deoxy-D-xylulose 5-phosphate; HSO3-; (S)-3-Sulfolactate; (2R)-3-Sulfolactate; 1,2-Dihydroxy-5-(methylthio)pent-1-en-3-one; 2,3-Diketo-5-methylthiopentyl-1-phosphate; 2-Hydroxy-3-keto-5-methylthiopentenyl-1-phosphate; N-Acyl-L-homoserine lactone; 5'-S-Methyl-5'-thioinosine; gamma-L-Glutamyl-L-2-aminobutyrate; Ophthalmate; S-Methyl-1-thio-D-xylulose 5-phosphate

## Modules complete in this genome
- Cysteine biosynthesis, serine => cysteine (M00021)
- Methionine biosynthesis, aspartate => homoserine => methionine (M00017)

## Related pathways
- Glycolysis / Gluconeogenesis; Alanine, aspartate and glutamate metabolism; Glycine, serine and threonine metabolism; Valine, leucine and isoleucine biosynthesis; Taurine and hypotaurine metabolism; Glutathione metabolism; Pyruvate metabolism; Propanoate metabolism; Pantothenate and CoA biosynthesis; Terpenoid backbone biosynthesis; Sulfur metabolism
